Propanoate metabolism in Clostridium fungisolvens
Subsystem of Clostridium_fungisolvens_TW1 (FreilichLab/Supplementary_methanogenesis), a genome-scale metabolic model of Clostridium fungisolvens. It holds 9 reactions and 12 genes.
The model file names no subsystems; reactions are grouped by the subsystem or pathway that their identifiers have in BiGG, VMH, KEGG or MetaCyc, so a group may be only a fragment of its pathway.

reaction | equation | compartment | EC | gene rule | PMID
Propane-1,2-diol:NAD+ oxidoreductase | NAD + 1,2-Propanediol <=> NADH + L-Lactaldehyde + H+ | cytosol_0 | 1.1.1.77 | fig_6666666_901739_peg_926 | -
3 oxopropanoate NADP plus oxidoreductase CoA malonylating | NADP + 3-Oxopropanoate + CoA <=> Malonyl-CoA + H+ + NADPH | cytosol_0 | 1.2.1.-, 1.2.1.18, 1.2.1.75 | fig_6666666_901739_peg_2918 or fig_6666666_901739_peg_3512 | -
Malonyl CoA pyruvate carboxytransferase | Malonyl-CoA + Pyruvate <=> Oxaloacetate + Acetyl-CoA | cytosol_0 | 2.1.3.1 | fig_6666666_901739_peg_1241 | -
(S)-2-Methyl-3-oxopropanoyl-CoA:pyruvate carboxyltransferase | D-methylmalonyl-CoA + Pyruvate <=> Oxaloacetate + Propionyl-CoA | cytosol_0 | 2.1.3.1 | fig_6666666_901739_peg_1241 | -
propanoyl CoA formate C propanoyltransferase | CoA + 2-Oxobutyrate <=> Propionyl-CoA + Formate | cytosol_0 | 2.3.1.-, 2.3.1.54 | fig_6666666_901739_peg_700 or fig_6666666_901739_peg_1248 or fig_6666666_901739_peg_1675 | -
propanoyl CoA phosphate propanoyltransferase | Phosphate + H+ + Propionyl-CoA <=> Propionyl phosphate + CoA | cytosol_0 | 2.3.1.-, 2.3.1.222, 2.3.1.8 | fig_6666666_901739_peg_2053 | -
ATP propanoate phosphotransferase | H+ + ATP + Propionate <=> Propionyl phosphate + ADP | cytosol_0 | 2.7.2.1, 2.7.2.15 | fig_6666666_901739_peg_2052 | -
2-Hydroxybutyrate:NAD+ oxidoreductase | NAD + 2-Hydroxybutyrate <=> NADH + H+ + 2-Oxobutyrate | cytosol_0 | 1.1.1.27 | fig_6666666_901739_peg_1254 or fig_6666666_901739_peg_4704 | -
glycerone phosphate phosphate lyase methylglyoxal forming | Glycerone-phosphate => Phosphate + 2-Oxopropanal + H+ | cytosol_0 | 4.2.3.3 | fig_6666666_901739_peg_3387 | -

Genes: fig_6666666_901739_peg_1241, fig_6666666_901739_peg_700, fig_6666666_901739_peg_1248, fig_6666666_901739_peg_1675, fig_6666666_901739_peg_926, fig_6666666_901739_peg_2918, fig_6666666_901739_peg_3512, fig_6666666_901739_peg_2053, fig_6666666_901739_peg_1254, fig_6666666_901739_peg_4704, fig_6666666_901739_peg_3387, fig_6666666_901739_peg_2052